Organism: Oliverpabstia intestinalis. Proteins placed by automatic annotation (unreviewed entries).

Sub-pathway: 1-deoxy-D-xylulose 5-phosphate from D-glyceraldehyde 3-phosphate and pyruvate
Step 1 of 1: 1-deoxy-D-xylulose-5-phosphate synthase (EC 2.2.1.7). Genes: dxs (FYJ57_05345, A0A7X2P2A2)
  D-glyceraldehyde 3-phosphate + pyruvate + H(+) = 1-deoxy-D-xylulose 5-phosphate + CO2 [RHEA:12605]

Pathway: 1-deoxy-D-xylulose 5-phosphate biosynthesis (metabolic intermediate biosynthesis) in Oliverpabstia intestinalis.
